MapMan bin: Vesicle trafficking > Golgi-ER retrograde trafficking > vesicle tethering > COG tethering complex > component COG6
Species: Secale cereale
Database: MapMan bin assignment (PLAZA 5.0)
Identifier: 22.2.3.1.6
Parent bin: Vesicle trafficking > Golgi-ER retrograde trafficking > vesicle tethering > COG tethering complex

Genes assigned to this bin (1):
- GWHGASIY038243
